# Peaxi162Scf00282g00338 targets

Organism: Petunia axillaris
Source: PlantRegMap
Method: promoter scan with the factor's binding motif, no further support

Genes with the motif in their promoter (656):
Peaxi162Scf00000g00062, Peaxi162Scf00001g00023, Peaxi162Scf00001g00523, Peaxi162Scf00001g00530, Peaxi162Scf00002g00723, Peaxi162Scf00002g00816, Peaxi162Scf00002g03810, Peaxi162Scf00003g00073, Peaxi162Scf00003g00219, Peaxi162Scf00003g00367, Peaxi162Scf00003g04331, Peaxi162Scf00003g05369, Peaxi162Scf00004g04618, Peaxi162Scf00005g00309, Peaxi162Scf00006g00323, Peaxi162Scf00006g00433, Peaxi162Scf00007g00033, Peaxi162Scf00007g01411, Peaxi162Scf00007g01730, Peaxi162Scf00008g00141, Peaxi162Scf00008g00213, Peaxi162Scf00008g03717, Peaxi162Scf00009g00321, Peaxi162Scf00009g00347, Peaxi162Scf00009g00348,
Peaxi162Scf00010g00512, Peaxi162Scf00010g00920, Peaxi162Scf00011g00357, Peaxi162Scf00011g00358, Peaxi162Scf00011g00627, Peaxi162Scf00012g02522, Peaxi162Scf00013g00084, Peaxi162Scf00013g00232, Peaxi162Scf00013g00829, Peaxi162Scf00013g01119, Peaxi162Scf00014g00091, Peaxi162Scf00014t00163, Peaxi162Scf00015g00045, Peaxi162Scf00015g00065, Peaxi162Scf00015g00162, Peaxi162Scf00015g00163, Peaxi162Scf00015g00448, Peaxi162Scf00015g01031, Peaxi162Scf00015g02216, Peaxi162Scf00015g02222, Peaxi162Scf00016g00239, Peaxi162Scf00016g01124, Peaxi162Scf00016g01141, Peaxi162Scf00016g01146, Peaxi162Scf00016g01531,
Peaxi162Scf00016g01732, Peaxi162Scf00016g01825, Peaxi162Scf00017g00203, Peaxi162Scf00017g00816, Peaxi162Scf00017g02122, Peaxi162Scf00017g02214, Peaxi162Scf00017g02718, Peaxi162Scf00017g03131, Peaxi162Scf00017g03259, Peaxi162Scf00018g02016, Peaxi162Scf00019g00016, Peaxi162Scf00020g00139, Peaxi162Scf00020g01125, Peaxi162Scf00020g01815, Peaxi162Scf00021g01111, Peaxi162Scf00021g01614, Peaxi162Scf00023g00102, Peaxi162Scf00023g02534, Peaxi162Scf00024g00272, Peaxi162Scf00024g00314, Peaxi162Scf00025g00263, Peaxi162Scf00026g00288, Peaxi162Scf00027g00213, Peaxi162Scf00028g01110, Peaxi162Scf00029g02619,
Peaxi162Scf00029g02913, Peaxi162Scf00033g02837, Peaxi162Scf00036g00099, Peaxi162Scf00037g01327, Peaxi162Scf00038g00838, Peaxi162Scf00038g01322, Peaxi162Scf00038g02537, Peaxi162Scf00039g00072, Peaxi162Scf00039g01120, Peaxi162Scf00040g00322, Peaxi162Scf00042g02521, Peaxi162Scf00043g00215, Peaxi162Scf00045g00539, Peaxi162Scf00045g01628, Peaxi162Scf00045g01644, Peaxi162Scf00045g02439, Peaxi162Scf00045g02527, Peaxi162Scf00046g00171, Peaxi162Scf00046g00527, Peaxi162Scf00046g00818, Peaxi162Scf00046g02619, Peaxi162Scf00047g00186, Peaxi162Scf00047g00438, Peaxi162Scf00047g01613, Peaxi162Scf00048g02226,
Peaxi162Scf00049t00041, Peaxi162Scf00050g02113, Peaxi162Scf00050g02422, Peaxi162Scf00051g01410, Peaxi162Scf00057g00136, Peaxi162Scf00057g00620, Peaxi162Scf00057g02229, Peaxi162Scf00057g02232, Peaxi162Scf00058g00010, Peaxi162Scf00058g00612, Peaxi162Scf00058g00614, Peaxi162Scf00059g00111, Peaxi162Scf00060g00003, Peaxi162Scf00060g00413, Peaxi162Scf00060g00621, Peaxi162Scf00060g02119, Peaxi162Scf00062g00919, Peaxi162Scf00062g01024, Peaxi162Scf00064g00204, Peaxi162Scf00064g00736, Peaxi162Scf00064g01633, Peaxi162Scf00064g01719, Peaxi162Scf00065g00116, Peaxi162Scf00065g01121, Peaxi162Scf00065g01529,
Peaxi162Scf00066g00912, Peaxi162Scf00066g02018, Peaxi162Scf00066g02122, Peaxi162Scf00066g02124, Peaxi162Scf00068g02311, Peaxi162Scf00069g00081, Peaxi162Scf00069g01727, Peaxi162Scf00069g02232, Peaxi162Scf00070g00021, Peaxi162Scf00070g00028, Peaxi162Scf00071g00088, Peaxi162Scf00072g00004, Peaxi162Scf00072g00025, Peaxi162Scf00073g00028, Peaxi162Scf00073g02224, Peaxi162Scf00074g00350, Peaxi162Scf00077g00147, Peaxi162Scf00078g00078, Peaxi162Scf00078g00710, Peaxi162Scf00078g01329, Peaxi162Scf00078g01420, Peaxi162Scf00080g01316, Peaxi162Scf00081g01710, Peaxi162Scf00081g02212, Peaxi162Scf00084g00613,
Peaxi162Scf00084g00718, Peaxi162Scf00085g01319, Peaxi162Scf00086g01511, Peaxi162Scf00087g00015, Peaxi162Scf00087g00311, Peaxi162Scf00087g00314, Peaxi162Scf00088g00109, Peaxi162Scf00088g00819, Peaxi162Scf00088g01010, Peaxi162Scf00088g01022, Peaxi162Scf00089g00038, Peaxi162Scf00089g00125, Peaxi162Scf00089g00145, Peaxi162Scf00089g00323, Peaxi162Scf00089g00936, Peaxi162Scf00091g00074, Peaxi162Scf00091g00169, Peaxi162Scf00091g00617, Peaxi162Scf00094g01012, Peaxi162Scf00095g00061, Peaxi162Scf00095g00120, Peaxi162Scf00096g01526, Peaxi162Scf00096g01846, Peaxi162Scf00098g00155, Peaxi162Scf00100g00018,
Peaxi162Scf00102g01135, Peaxi162Scf00102g01437, Peaxi162Scf00102g01717, Peaxi162Scf00102g01722, Peaxi162Scf00105g00103, Peaxi162Scf00106g02115, Peaxi162Scf00107g00176, Peaxi162Scf00109g00029, Peaxi162Scf00109g01525, Peaxi162Scf00110g00156, Peaxi162Scf00110g00721, Peaxi162Scf00111g00627, Peaxi162Scf00111g01112, Peaxi162Scf00111g01139, Peaxi162Scf00112g00092, Peaxi162Scf00112g00919, Peaxi162Scf00114g00043, Peaxi162Scf00114g00810, Peaxi162Scf00115g00111, Peaxi162Scf00116g00510, Peaxi162Scf00117g00114, Peaxi162Scf00119g00710, Peaxi162Scf00120g00024, Peaxi162Scf00120g01114, Peaxi162Scf00123g00096,
Peaxi162Scf00126g01016, Peaxi162Scf00127g00202, Peaxi162Scf00128g00314, Peaxi162Scf00128g01613, Peaxi162Scf00129g00525, Peaxi162Scf00129g01650, Peaxi162Scf00130g00022, Peaxi162Scf00131g00028, Peaxi162Scf00131g00120, Peaxi162Scf00131g00122, Peaxi162Scf00131g01111, Peaxi162Scf00133g00171, Peaxi162Scf00134g02023, Peaxi162Scf00135g00149, Peaxi162Scf00136g00616, Peaxi162Scf00140g01011, Peaxi162Scf00140g01214, Peaxi162Scf00145g01528, Peaxi162Scf00145g02113, Peaxi162Scf00146g00098, Peaxi162Scf00146g00616, Peaxi162Scf00146g01123, Peaxi162Scf00147g00092, Peaxi162Scf00147g00511, Peaxi162Scf00150g00111,
Peaxi162Scf00150g00125, Peaxi162Scf00150g00316, Peaxi162Scf00151g00016, Peaxi162Scf00152g01233, Peaxi162Scf00154g00016, Peaxi162Scf00154g00123, Peaxi162Scf00158g00003, Peaxi162Scf00160g01528, Peaxi162Scf00162g00416, Peaxi162Scf00165g01519, Peaxi162Scf00166g00647, Peaxi162Scf00166g01052, Peaxi162Scf00167g00512, Peaxi162Scf00168g00922, Peaxi162Scf00170g00710, Peaxi162Scf00171g00131, Peaxi162Scf00171g00341, Peaxi162Scf00171g00430, Peaxi162Scf00171g00931, Peaxi162Scf00171g01125, Peaxi162Scf00172g00144, Peaxi162Scf00175g00523, Peaxi162Scf00176g00036, Peaxi162Scf00176g00104, Peaxi162Scf00178g00136,
Peaxi162Scf00179g00026, Peaxi162Scf00179g00074, Peaxi162Scf00179g00622, Peaxi162Scf00180g00216, Peaxi162Scf00184g01313, Peaxi162Scf00186g01010, Peaxi162Scf00188g00081, Peaxi162Scf00190g00910, Peaxi162Scf00192g00519, Peaxi162Scf00192g01618, Peaxi162Scf00193g00069, Peaxi162Scf00194g00022, Peaxi162Scf00195g10122, Peaxi162Scf00198g00015, Peaxi162Scf00198g00412, Peaxi162Scf00202g00095, Peaxi162Scf00203g00910, Peaxi162Scf00205g00122, Peaxi162Scf00207g00250, Peaxi162Scf00207g00951, Peaxi162Scf00208g00075, Peaxi162Scf00211g00119, Peaxi162Scf00215g00316, Peaxi162Scf00220g00008, Peaxi162Scf00221g00028,
Peaxi162Scf00222g00056, Peaxi162Scf00222g00057, Peaxi162Scf00222g00096, Peaxi162Scf00225g00143, Peaxi162Scf00225g00623, Peaxi162Scf00230g00067, Peaxi162Scf00230g00127, Peaxi162Scf00231g00116, Peaxi162Scf00232g01126, Peaxi162Scf00234g00219, Peaxi162Scf00235g00833, Peaxi162Scf00237g00101, Peaxi162Scf00237g00102, Peaxi162Scf00237g01212, Peaxi162Scf00242g00009, Peaxi162Scf00245g00211, Peaxi162Scf00245g00322, Peaxi162Scf00247g00049, Peaxi162Scf00248g00009, Peaxi162Scf00252g00021, Peaxi162Scf00252g00227, Peaxi162Scf00252g01219, Peaxi162Scf00254g00104, Peaxi162Scf00254g00126, Peaxi162Scf00255g00011,
Peaxi162Scf00258g00923, Peaxi162Scf00259g00414, Peaxi162Scf00264g00510, Peaxi162Scf00269g01617, Peaxi162Scf00269g01618, Peaxi162Scf00271g00039, Peaxi162Scf00271g00614, Peaxi162Scf00273g00320, Peaxi162Scf00274g00004, Peaxi162Scf00274g00119, Peaxi162Scf00274g00447, Peaxi162Scf00274g00853, Peaxi162Scf00276t00102, Peaxi162Scf00280g00088, Peaxi162Scf00284g00912, Peaxi162Scf00284g01038, Peaxi162Scf00285g00225, Peaxi162Scf00285g00931, Peaxi162Scf00286g00443, Peaxi162Scf00286g00643, Peaxi162Scf00287g01630, Peaxi162Scf00288g00007, Peaxi162Scf00288g01016, Peaxi162Scf00294g01311, Peaxi162Scf00295g00014,
Peaxi162Scf00296g00067, Peaxi162Scf00297g00214, Peaxi162Scf00299g00335, Peaxi162Scf00299g01125, Peaxi162Scf00299g01145, Peaxi162Scf00299g10118, Peaxi162Scf00300g00516, Peaxi162Scf00300g00724, Peaxi162Scf00303g00066, Peaxi162Scf00303g00141, Peaxi162Scf00303g01113, Peaxi162Scf00304g00085, Peaxi162Scf00304g00832, Peaxi162Scf00304g01110, Peaxi162Scf00304g01323, Peaxi162Scf00306g00611, Peaxi162Scf00309g00093, Peaxi162Scf00310g00821, Peaxi162Scf00312g00015, Peaxi162Scf00313g00816, Peaxi162Scf00314g00235, Peaxi162Scf00314g00528, Peaxi162Scf00314g00627, Peaxi162Scf00314g00733, Peaxi162Scf00314g00930,
Peaxi162Scf00315g00073, Peaxi162Scf00316g00327, Peaxi162Scf00317g00114, Peaxi162Scf00317g00115, Peaxi162Scf00323g00817, Peaxi162Scf00328g00097, Peaxi162Scf00329g00121, Peaxi162Scf00330g00719, Peaxi162Scf00332g00633, Peaxi162Scf00336g01418, Peaxi162Scf00337g00314, Peaxi162Scf00345g00023, Peaxi162Scf00345g00810, Peaxi162Scf00348t00101, Peaxi162Scf00349g00613, Peaxi162Scf00351g00616, Peaxi162Scf00353g00743, Peaxi162Scf00355g00914, Peaxi162Scf00356g00079, Peaxi162Scf00359g00066, Peaxi162Scf00359g00621, Peaxi162Scf00359g01222, Peaxi162Scf00360g00917, Peaxi162Scf00362g00046, Peaxi162Scf00362g00091,
Peaxi162Scf00362g00337, Peaxi162Scf00362g00411, Peaxi162Scf00362g00431, Peaxi162Scf00362g00839, Peaxi162Scf00362g00848, Peaxi162Scf00362g01131, Peaxi162Scf00371g01022, Peaxi162Scf00371g01024, Peaxi162Scf00378g00122, Peaxi162Scf00381g00086, Peaxi162Scf00390g00043, Peaxi162Scf00391g00613, Peaxi162Scf00392g00033, Peaxi162Scf00392g00730, Peaxi162Scf00393g00918, Peaxi162Scf00394g00425, Peaxi162Scf00398g00018, Peaxi162Scf00401g00622, Peaxi162Scf00403g00088, Peaxi162Scf00403g00211, Peaxi162Scf00404g00019, Peaxi162Scf00407t00051, Peaxi162Scf00413g00075, Peaxi162Scf00416g00419, Peaxi162Scf00416g00516,
Peaxi162Scf00420g00123, Peaxi162Scf00420g00552, Peaxi162Scf00420g00644, Peaxi162Scf00420g00727, Peaxi162Scf00420g00738, Peaxi162Scf00420g00745, Peaxi162Scf00420g00844, Peaxi162Scf00421g00612, Peaxi162Scf00422g00413, Peaxi162Scf00424g00034, Peaxi162Scf00429g00041, Peaxi162Scf00430g00019, Peaxi162Scf00430g00220, Peaxi162Scf00440g00015, Peaxi162Scf00440g00218, Peaxi162Scf00444g00723, Peaxi162Scf00444t00071, Peaxi162Scf00446g00056, Peaxi162Scf00450g00513, Peaxi162Scf00450g00854, Peaxi162Scf00451g00513, Peaxi162Scf00452g00334, Peaxi162Scf00452g00720, Peaxi162Scf00452g00724, Peaxi162Scf00461g00057,
Peaxi162Scf00462g00071, Peaxi162Scf00463g00017, Peaxi162Scf00467g00915, Peaxi162Scf00469g00019, Peaxi162Scf00469g00138, Peaxi162Scf00471g00710, Peaxi162Scf00471g00711, Peaxi162Scf00472g00610, Peaxi162Scf00486g00096, Peaxi162Scf00486g01025, Peaxi162Scf00487g00054, Peaxi162Scf00487g00217, Peaxi162Scf00488g00814, Peaxi162Scf00491g00037, Peaxi162Scf00492g00068, Peaxi162Scf00498g00438, Peaxi162Scf00498g00523, Peaxi162Scf00498g00736, Peaxi162Scf00501g00124, Peaxi162Scf00516g00428, Peaxi162Scf00518g00011, Peaxi162Scf00525t00041, Peaxi162Scf00528g00220, Peaxi162Scf00530g00821, Peaxi162Scf00530g00823,
Peaxi162Scf00532g00066, Peaxi162Scf00535g00056, Peaxi162Scf00535g00057, Peaxi162Scf00536g00312, Peaxi162Scf00540g00011, Peaxi162Scf00540g00422, Peaxi162Scf00540g00514, Peaxi162Scf00540g00616, Peaxi162Scf00548g00425, Peaxi162Scf00549g00428, Peaxi162Scf00553g00086, Peaxi162Scf00553g00913, Peaxi162Scf00555g00028, Peaxi162Scf00558g00518, Peaxi162Scf00559g00213, Peaxi162Scf00559g00415, Peaxi162Scf00560g00011, Peaxi162Scf00570g00214, Peaxi162Scf00571g00523, Peaxi162Scf00575g00619, Peaxi162Scf00577g00029, Peaxi162Scf00580t00061, Peaxi162Scf00588g00078, Peaxi162Scf00588g00811, Peaxi162Scf00594g00014,
Peaxi162Scf00599g00008, Peaxi162Scf00600t00051, Peaxi162Scf00603g00011, Peaxi162Scf00603g00029, Peaxi162Scf00604g00026, Peaxi162Scf00604g00415, Peaxi162Scf00610g00125, Peaxi162Scf00611g00017, Peaxi162Scf00612g00139, Peaxi162Scf00612g00210, Peaxi162Scf00626g00416, Peaxi162Scf00643g00536, Peaxi162Scf00647g00129, Peaxi162Scf00647g00315, Peaxi162Scf00648g00320, Peaxi162Scf00650g00335, Peaxi162Scf00652g00017, Peaxi162Scf00658g00426, Peaxi162Scf00658g00731, Peaxi162Scf00660g00118, Peaxi162Scf00670g00345, Peaxi162Scf00672g00001, Peaxi162Scf00673g00223, Peaxi162Scf00673g00321, Peaxi162Scf00674g00212,
Peaxi162Scf00677g00334, Peaxi162Scf00680g00121, Peaxi162Scf00680g00634, Peaxi162Scf00683g00135, Peaxi162Scf00683g00231, Peaxi162Scf00684g00229, Peaxi162Scf00684g00414, Peaxi162Scf00685g00711, Peaxi162Scf00690g00052, Peaxi162Scf00690g00117, Peaxi162Scf00692g00118, Peaxi162Scf00695g00516, Peaxi162Scf00697g00054, Peaxi162Scf00699g00327, Peaxi162Scf00700g00625, Peaxi162Scf00701g00031, Peaxi162Scf00703g00025, Peaxi162Scf00708g00212, Peaxi162Scf00710g00212, Peaxi162Scf00714g00217, Peaxi162Scf00714g00435, Peaxi162Scf00715g00051, Peaxi162Scf00718g00051, Peaxi162Scf00720g00071, Peaxi162Scf00722g00001,
Peaxi162Scf00722g00002, Peaxi162Scf00726g00007, Peaxi162Scf00732g00044, Peaxi162Scf00732g00258, Peaxi162Scf00739g00017, Peaxi162Scf00739g00428, Peaxi162Scf00740g00054, Peaxi162Scf00740g00233, Peaxi162Scf00740g00559, Peaxi162Scf00751g00044, Peaxi162Scf00753g00334, Peaxi162Scf00760g00122, Peaxi162Scf00763g00036, Peaxi162Scf00763g00046, Peaxi162Scf00767g00043, Peaxi162Scf00769g00032, Peaxi162Scf00770g00073, Peaxi162Scf00770g00115, Peaxi162Scf00777g00519, Peaxi162Scf00781g00021, Peaxi162Scf00782g00007, Peaxi162Scf00783g00010, Peaxi162Scf00784g00010, Peaxi162Scf00786g00450, Peaxi162Scf00795g00001,
Peaxi162Scf00798g00318, Peaxi162Scf00802g00028, Peaxi162Scf00802g00123, Peaxi162Scf00803g00115, Peaxi162Scf00803g00420, Peaxi162Scf00804g00017, Peaxi162Scf00821g00039, Peaxi162Scf00821g00210, Peaxi162Scf00822g00210, Peaxi162Scf00823g00011, Peaxi162Scf00825g00003, Peaxi162Scf00827g00036, Peaxi162Scf00829g00009, Peaxi162Scf00836g00322, Peaxi162Scf00839g00013, Peaxi162Scf00839g00023, Peaxi162Scf00841g00045, Peaxi162Scf00848g00115, Peaxi162Scf00851g00054, Peaxi162Scf00858g00023, Peaxi162Scf00860g00047, Peaxi162Scf00873g00112, Peaxi162Scf00876g00022, Peaxi162Scf00878g00026, Peaxi162Scf00879g00003,
Peaxi162Scf00890g00018, Peaxi162Scf00890g00113, Peaxi162Scf00901g00213, Peaxi162Scf00904g00132, Peaxi162Scf00904g00466, Peaxi162Scf00908g00016, Peaxi162Scf00911g00042, Peaxi162Scf00928g00133, Peaxi162Scf00929g00712, Peaxi162Scf00938g00115, Peaxi162Scf00942g00122, Peaxi162Scf00945g00013, Peaxi162Scf00947g00118, Peaxi162Scf00948g00222, Peaxi162Scf00951g00214, Peaxi162Scf00953g00118, Peaxi162Scf00953g00218, Peaxi162Scf00959g00322, Peaxi162Scf00959g00414, Peaxi162Scf00966g00021, Peaxi162Scf00973g00317, Peaxi162Scf00980g00017, Peaxi162Scf00987g00035, Peaxi162Scf00990g00013, Peaxi162Scf01012g00019,
Peaxi162Scf01018g00016, Peaxi162Scf01021g00118, Peaxi162Scf01041g00311, Peaxi162Scf01051g00145, Peaxi162Scf01053g00210, Peaxi162Scf01056g00019, Peaxi162Scf01058g00161, Peaxi162Scf01060g00008, Peaxi162Scf01060g00145, Peaxi162Scf01064g00116, Peaxi162Scf01064g00257, Peaxi162Scf01069g00018, Peaxi162Scf01071g00046, Peaxi162Scf01073g00028, Peaxi162Scf01073g00115, Peaxi162Scf01079g00008, Peaxi162Scf01087g00126, Peaxi162Scf01089g00011, Peaxi162Scf01090g00004, Peaxi162Scf01097g00039, Peaxi162Scf01101g00041, Peaxi162Scf01123g00228, Peaxi162Scf01132g00127, Peaxi162Scf01141g00032, Peaxi162Scf01165g00015,
Peaxi162Scf01206g00012, Peaxi162Scf01221g00043, Peaxi162Scf01227g00031, Peaxi162Scf01246g00012, Peaxi162Scf01269g00014, Peaxi162Scf01278g00007, Peaxi162Scf01286g00120, Peaxi162Scf01312g00016, Peaxi162Scf01333g10015, Peaxi162Scf01350g00014, Peaxi162Scf01370g00019, Peaxi162Scf01385g00034, Peaxi162Scf01390g00007, Peaxi162Scf01390g00031, Peaxi162Scf01392g00009, Peaxi162Scf01445g00123, Peaxi162Scf01503g00019, Peaxi162Scf01530g00040, Peaxi162Scf01535g00003, Peaxi162Scf01556g00005, Peaxi162Scf01556g00006, Peaxi162Scf01563g00005, Peaxi162Scf01568g00001, Peaxi162Scf01573g00010, Peaxi162Scf01694g00015,
Peaxi162Scf02415g00003, Peaxi162Scf03028g00012, Peaxi162Scf03648g00013, Peaxi162Scf20962g00002, Peaxi162Scf68011g00001, Peaxi162Scf76420t00001
